Gut microbiome atlas model msp_0753: Taurine and hypotaurine metabolism
Organism: unclassified Muribaculaceae (metagenomic species pangenome msp_0753)
3 reactions.
The model file names no subsystems; reactions are grouped by the subsystem or pathway that their identifiers have in BiGG, VMH, KEGG or MetaCyc, so a group may be only a fragment of its pathway.

reaction | equation | compartment | EC | gene rule | PMID
rxn00173: Acetyl-CoA:orthophosphate acetyltransferase | Phosphate + Acetyl-CoA + H+ <=> CoA + Acetylphosphate | cytosol | 2.3.1.8 | - | -
rxn00225: ATP:acetate phosphotransferase | ADP + Acetylphosphate => ATP + Acetate + H+ | cytosol | 2.7.2.1, 2.7.2.15 | - | -
rxn01758 | H2O + NAD + 3-Sulfinoalanine => NADH + H+ + L-Cysteate | cytosol | - | - | -